Organism: Paraburkholderia ginsengisoli. Proteins placed by automatic annotation (unreviewed entries).

Sub-pathway: glycine from L-serine
Step 1 of 1: glycine hydroxymethyltransferase (EC 2.1.2.1). Genes: glyA (I6I06_08920, A0A7T4T7I9), glyA (I6I06_22235, A0A7T4TBV8)
  (6R)-5,10-methylene-5,6,7,8-tetrahydrofolate + glycine + H2O = (6S)-5,6,7,8-tetrahydrofolate + L-serine [RHEA:15481]

Pathway: glycine biosynthesis (amino-acid biosynthesis) in Paraburkholderia ginsengisoli.
